Citric Acid Cycle in Tetragenococcus halophilus NBRC 12172
Subsystem of EMBL GEMs Tetragenococcus halophilus NBRC 12172, a genome-scale metabolic model of Tetragenococcus halophilus NBRC 12172. It holds 6 reactions and 6 genes.
The model file names no subsystems; reactions are grouped by the subsystem or pathway that their identifiers have in BiGG, VMH, KEGG or MetaCyc, so a group may be only a fragment of its pathway.

1. Oxoglutarate dehydrogenase (dihydrolipoamide S-succinyltransferase) (AKGDb), EC 2.3.1.61
   CoA + S Succinyldihydrolipoamide → Succinyl-CoA + Dihydrolipoamide  (cytosol)

2. Succinyl-CoA synthetase (ADP-forming) (SUCOAS), EC 6.2.1.5
   ATP + CoA + Succinate ⇌ ADP + Phosphate + Succinyl-CoA  (cytosol)

3. Citrate lyase (CITL), EC 4.1.3.6
   Citrate → Acetate + Oxaloacetate  (cytosol)
   Genes: citD [WP_014124189_1] and citE [WP_014124190_1] and WP_014124191.1

4. Malate dehydrogenase (MDH), EC 1.1.1.37
   L-Malate + NAD+ ⇌ H+ + NADH + Oxaloacetate  (cytosol)
   Genes: AC806_RS02440 [WP_014123897_1] or AC806_RS10825 [WP_014125780_1]

5. Fumarase (FUM), EC 4.2.1.2
   Fumarate + H2O ⇌ L-Malate  (cytosol)
   Genes: WP_041591906.1

6. 2 oxoglutarate decarboxylase (OXGDC), EC 4.1.1.71
   2-Oxoglutarate + H+ → CO2 + Succinic semialdehyde  (cytosol)